One subsystem of EMBL GEMs Bacillus alkalinitrilicus DSM 22532, a genome-scale metabolic model of Bacillus alkalinitrilicus DSM 22532: 7 reactions and 5 genes.
The model file names no subsystems; reactions are grouped by the subsystem or pathway that their identifiers have in BiGG, VMH, KEGG or MetaCyc, so a group may be only a fragment of its pathway.

1. NAD kinase  GTP, EC 2.7.1.23
   GTP + Nicotinamide adenine dinucleotide → GDP + H+ + Nicotinamide adenine dinucleotide phosphate  (cytosol)
   Genes: WP_078430360.1

2. NAD kinase  dATP, EC 2.7.1.23
   DATP + Nicotinamide adenine dinucleotide → DADP + H+ + Nicotinamide adenine dinucleotide phosphate  (cytosol)
   Genes: WP_078430360.1

3. NAD kinase  dGTP, EC 2.7.1.23
   DGTP + Nicotinamide adenine dinucleotide → DGDP + H+ + Nicotinamide adenine dinucleotide phosphate  (cytosol)
   Genes: WP_078430360.1

4. NAD kinase  dCTP, EC 2.7.1.23
   DCTP + Nicotinamide adenine dinucleotide → DCDP + H+ + Nicotinamide adenine dinucleotide phosphate  (cytosol)
   Genes: WP_078430360.1

5. NAD kinase  dTTP, EC 2.7.1.23
   DTTP + Nicotinamide adenine dinucleotide → DTDP + H+ + Nicotinamide adenine dinucleotide phosphate  (cytosol)
   Genes: WP_078430360.1

6. Phosphoribosylformylglycinamidine synthase, EC 6.3.5.3
   ATP + N2-Formyl-N1-(5-phospho-D-ribosyl)glycinamide + L-Glutamine + H2O → ADP + 2-(Formamido)-N1-(5-phospho-D-ribosyl)acetamidine + L-Glutamate + 2 H+ + Phosphate  (cytosol)
   Genes: WP_075388976.1 and WP_078429303.1 and WP_078429304.1

7. Phosphoribosylaminoimidazole synthetase, EC 6.3.3.1
   ATP + 2-(Formamido)-N1-(5-phospho-D-ribosyl)acetamidine → ADP + 5-amino-1-(5-phospho-D-ribosyl)imidazole + H+ + Phosphate  (cytosol)
   Genes: WP_078429301.1

Genes: WP_078430360.1, WP_078429301.1, WP_075388976.1, WP_078429303.1, WP_078429304.1

Subsystem: Nucleotides and nucleic acids